Purine salvage in Oryzomicrobium terrae TPP412

Genome GCF_008274805.1 (Betaproteobacteria); 2 of 5 orthologous groups present.

- XapA, Purine nucleoside phosphorylase (COG0005; EC 2.4.2.1): OTERR_RS08590 (WP_149425480.1, 249 aa)
  (1) a purine D-ribonucleoside + phosphate = a purine nucleobase + alpha-D-ribose 1-phosphate. (2) a purine 2'-deoxy-D-ribonucleoside + phosphate = a purine nucleobase + 2-deoxy-alpha-D-ribose 1-phosphate
- HptA, Hypoxanthine-guanine phosphoribosyltransferase (COG0634; EC 2.4.2.8): OTERR_RS08600 (WP_054620845.1, 184 aa)
  IMP + diphosphate = hypoxanthine + 5-phospho-alpha-D-ribose 1-diphosphate
Not found in this genome: DeoD (COG0813), Apt (COG0503), Hpt1 (COG2236)
